Organism: Homo sapiens

Components:
1. AP3B1 (AP-3 complex subunit beta-1, UniProt O00203)
2. AP3D1 (AP-3 complex subunit delta-1, UniProt O14617)
3. AP3M2 (AP-3 complex subunit mu-2, UniProt P53677)
4. AP3S2 (AP-3 complex subunit sigma-2, UniProt P59780)
5. AP3B2 (AP-3 complex subunit beta-2, UniProt Q13367)
6. AP3S1 (AP-3 complex subunit sigma-1, UniProt Q92572)
7. EPB41L3 (Band 4.1-like protein 3, UniProt Q9Y2J2)
8. AP3M1 (AP-3 complex subunit mu-1, UniProt Q9Y2T2)

hu.MAP: huMAP3_12325.1
Evidence: machine learning method evidence used in automatic assertion (ECO:0008004)

Complex: Predicted complex AP3B1-AP3B2-AP3D1-AP3M1 and others
Complex Portal accession: CPX-16662